Trehalose biosynthesis in Paraplanobispora takensis

Class: Glycan biosynthesis. Proteins placed by automatic annotation (unreviewed entries).

Member: trehalose-phosphatase (EC 3.1.3.12). Genes: Pta02_78190 (A0A8J3T5Z9)
  alpha,alpha-trehalose 6-phosphate + H2O = alpha,alpha-trehalose + phosphate [RHEA:23420]
Other members. Genes: Pta02_66000 (A0A8J3T1X0), Pta02_33380 (A0A8J3WTK2)
